CDP-diacylglycerol biosynthesis in Methylorubrum salsuginis

Class: Phospholipid metabolism. Proteins placed by automatic annotation (unreviewed entries).

Sub-pathway: CDP-diacylglycerol from sn-glycerol 3-phosphate
Step 3 of 3: phosphatidate cytidylyltransferase (EC 2.7.7.41). Genes: SAMN04488125_102357 (A0A1I4AEN9)
  a 1,2-diacyl-sn-glycero-3-phosphate + CTP + H(+) = a CDP-1,2-diacyl-sn-glycerol + diphosphate [RHEA:16229]
